Pathway: Cell cycle - Caulobacter - Bradyrhizobium sediminis
KEGG pathway bsei04112
Organism: Bradyrhizobium sediminis (Prokaryotes > Bacteria > Alphaproteobacteria > Bradyrhizobium)
Derived from the reference map by orthology, which does not show that the pathway is active here.
Only part of this genome's gene assignments is listed here.
Class: Cellular Processes > Cell growth and death

Cell cycle progression of Caulobacter crescentus is implemented by an elaborate transcriptional regulatory network. During the life cycle, Caulobacter divides asymmetrically producing two distinct cell types with specialized development programs. The sessile stalked cell immediately initiates a new round of division cycle, whereas the motile swarmer cell remains in the G1 phase for a defined interval before differentiating into the stalked cell and entering into the S phase. The division process is centered around three master regulator proteins, DnaA, GcrA, and CtrA. DnaA and GcrA together drive the synthesis of proteins needed to complete DNA replication. CtrA controls the transcription of a diverse group of genes, which are required for essential morphological, metabolic, and cell cycle events.

[Interactions and regulation (reference wiring, genes placed by orthology)]
- KMZ68_10650 [pleC] activates KMZ68_15950 [pleD] by phosphorylation.
- KMZ68_18205 [cckA] activates KMZ68_06000 [chpT] by phosphorylation.

[Genes]
- lon (KMZ68_13210): ATP-dependent Lon protease [K01338; EC 3.4.21.53]
- lon (KMZ68_15135): ATP-dependent Lon protease [K01338; EC 3.4.21.53]
- dnaA (KMZ68_00005): chromosomal replication initiator protein [K02313]
- KMZ68_15950: PleD family two-component system response regulator [K02488; EC 2.7.7.65]
- murG (KMZ68_20945): UDP-N-acetylglucosamine--N-acetylmuramyl-(pentapeptide) pyrophosphoryl-undecaprenol N-acetylglucosamine transferase [K02563; EC 2.4.1.227]
- KMZ68_23500: Flp family type IVb pilin [K02651]
- ftsZ (KMZ68_20915): cell division protein FtsZ [K03531]
- clpX (KMZ68_15140): ATP-dependent Clp protease ATP-binding subunit ClpX [K03544]
- ftsW (KMZ68_20950): peptidoglycan glycosyltransferase [K03588; EC 2.4.99.28]
- ftsA (KMZ68_20920): cell division protein FtsA [K03590]
- KMZ68_24430: TIGR02281 family clan AA aspartic protease [K06985]
- KMZ68_10650: HAMP domain-containing histidine kinase [K07716; EC 2.7.13.3]
- rseP (KMZ68_14845): regulator of sigma E protease [K11749; EC 3.4.24.-]
- KMZ68_18205: response regulator [K13587; EC 2.7.13.3]
- KMZ68_06000: histidine phosphotransferase [K13588]
- KMZ68_23065: DUF1465 family protein [K13592]
